Glycogen biosynthesis in Dehalogenimonas formicexedens

Class: Glycan biosynthesis. Proteins placed by automatic annotation (unreviewed entries).

Member: starch synthase (EC 2.4.1.21). Genes: glgA (Dform_01432, A0A1P8F8F6)
  [(1->4)-alpha-D-glucosyl](n) + ADP-alpha-D-glucose = [(1->4)-alpha-D-glucosyl](n+1) + ADP + H(+) [RHEA:18189]
